Protein modification > phosphorylation > TKL protein kinase superfamily > receptor-like protein kinase (RLCK-XI)
Capsicum annuum, MapMan bin assignment (PLAZA 5.0)

Identifier: 18.4.1.41
Parent bin: Protein modification > phosphorylation > TKL protein kinase superfamily

Genes assigned to this bin (3):
- CAN.G407.6
- CAN.G1561.13
- CAN.G1283.3
